Fatty acid beta-oxidation in Pulveribacter suum

Class: Lipid metabolism. Proteins placed by automatic annotation (unreviewed entries).

Member: 3-hydroxyacyl-CoA dehydrogenase (EC 1.1.1.35). Genes: C7H73_10910 (A0A2P1NM36), C7H73_12760 (A0A2P1NN12), C7H73_14925 (A0A2P1NP46)
  a (3S)-3-hydroxyacyl-CoA + NAD(+) = a 3-oxoacyl-CoA + NADH + H(+) [RHEA:22432]
Other members. Genes: C7H73_08520 (A0A2P1NKW4)
